A KEGG organism pathway
Organism: Herpailurus yagouaroundi (jaguarundi) (Eukaryotes > Animals > Mammals > Carnivora)
The steps and any description are KEGG's general ones. This genome's genes are matched to them by orthology.

## Interactions and regulation (reference wiring, genes placed by orthology)
* Key: -> activation, -| inhibition, => induced expression, =| repressed expression, --- binding, -+- dissociation, ..> indirect effect, -/- lost interaction, ... state change.
* STK11 -> PRKAA2/PRKAA1
* PRKAA2/PRKAA1 -> the complex of TSC2 + TSC1
* the complex of TSC2 + TSC1 -| RHEB
* RHEB -> the complex of RPTOR + MTOR + MLST8
* the complex of RPTOR + MTOR + MLST8 -| EIF4EBP1 (phosphorylation)
* EIF4EBP1 -| EIF4E2 group (EIF4E2, EIF4E, EIF4E1B, 121018816 [EIF4E])
* AMP -> PRKAA2/PRKAA1
* DDIT4 -> the complex of TSC2 + TSC1 (indirect effect)
* MTOR -> RPS6KB2/RPS6KB1 (phosphorylation)
* RPS6KB2/RPS6KB1 -> EIF4B; RPS6 group (RPS6, 121020758 [RP-S6e], 121024675 [RP-S6e], 121037864 [RP-S6e]) (phosphorylation)
* EGF group (EGF, TGFA, EREG, AREG, FGF1, FGF2, FGF18, FGF9, FGF22, FGF6, FGF4, FGF16, FGF5, FGF8, FGF17, FGF20, FGF7, FGF10, FGF19, FGF21, FGF23, NGF, BDNF, NTF3, NTF4, INS, IGF1, IGF2, PDGFA, PDGFB, PDGFD, PDGFC, CSF1, KITLG, FLT3LG, VEGFA, VEGFB, PGF, VEGFD, VEGFC, HGF, ANGPT1, ANGPT2, ANGPT4, EFNA5, EFNA1, EFNA4, EFNA3, GDNF, PSPN) -> EGFR group (EGFR, ERBB2, ERBB3, ERBB4, FGFR1, FGFR2, FGFR3, FGFR4, NGFR, NTRK1, NTRK2, INSR, IGF1R, PDGFRA, PDGFRB, CSF1R, KIT, FLT3, FLT1, KDR, MET, TEK, EPHA2, RET)
* EGFR group -> GRB2; IRS1
* GRB2 -> SOS2/SOS1
* SOS2/SOS1 -> HRAS/KRAS/NRAS
* HRAS/KRAS/NRAS -> RAF1; PIK3CD group (PIK3CD, PIK3CB, PIK3CA, PIK3R2, PIK3R1, PIK3R3)
* RAF1 -> MAP2K1/MAP2K2 (phosphorylation)
* MAP2K1/MAP2K2 -> MAPK3/MAPK1 (phosphorylation)
* PIK3CD group -> Phosphatidylinositol-3,4,5-trisphosphate
* Phosphatidylinositol-3,4,5-trisphosphate -> PDPK1; AKT2/AKT3/AKT1
* PDPK1 -> RPS6KB2/RPS6KB1; PRKCA; PKN1/PKN2/PKN3; SGK1/SGK2/SGK3; AKT2/AKT3/AKT1 (phosphorylation)
* AKT2/AKT3/AKT1 -> NOS3; CREB1 group (CREB1, ATF2, ATF4, CREB3L4, CREB3L3, CREB3L2, CREB3, CREB3L1, CREB5, ATF6B); IKBKG/CHUK/IKBKB; MDM2 (phosphorylation)
* AKT2/AKT3/AKT1 -| RAF1; GSK3B; CDKN1A; CDKN1B; FOXO3; BAD; CASP9; the complex of TSC2 + TSC1; NR4A1 (phosphorylation)
* AKT2/AKT3/AKT1 is linked to BRCA1 (relation type not given)
* GSK3B -| GYS1/GYS2; MYC; CCND1 (phosphorylation)
* CDKN1B -| the complex of CDK2/CDK4/CDK6 + CCND1 group (CCND1, CCND2, CCND3, CCNE1, CCNE2)
* CDKN1A -| the complex of CDK2/CDK4/CDK6 + CCND1 group
* BAD -| BCL2L1; BCL2
* FOXO3 => CDKN1B; RBL2; PCK1/PCK2; G6PC2/G6PC1/G6PC3; FASLG; BCL2L11
* NR4A1 -| RXRA; BCL2
* IKBKG/CHUK/IKBKB -> NFKB1/RELA (indirect effect)
* NFKB1/RELA => BCL2L1; MYB
* CREB1 group => BCL2; MCL1
* MDM2 -| TP53
* IRS1 -> PIK3CD group
* TLR4/121026443 [TLR2]/121026463 [TLR2] -> RAC1
* RAC1 -> PIK3CD group
* PPP2CA group (PPP2CA, PPP2CB, PPP2R1A, PPP2R1B, PPP2R2B, PPP2R2D, PPP2R2C, PPP2R2A, PPP2R3B, PPP2R3C, PPP2R3A, PPP2R5A, PPP2R5B, PPP2R5D, PPP2R5E, PPP2R5C) -| AKT2/AKT3/AKT1 (dephosphorylation)
* PRL group (PRL, OSM, IL2, IL3, IL6, IL4, IL7, EPO, CSF3, 121015217 [GH], 121034395 [IFNA], 121035166 [IFNA], 121034394 [IFNB]) -> the complex of GHR group (GHR, PRLR, OSMR, IL2RA, IL2RG, IL6R, IL4R, IL7R, IFNAR1, IFNAR2, EPOR, CSF3R, 121026678 [IL2RB], 121026680 [IL2RB]) + JAK1/JAK2/JAK3
* the complex of CD19 + PIK3AP1 -> PIK3CD group
* SYK -> CD19 (phosphorylation)
* JAK1/JAK2/JAK3 -> PIK3CD group
* THEM4 -| AKT2/AKT3/AKT1
* VWF group (VWF, THBS1, COMP, THBS2, THBS4, LAMC1, LAMB1, LAMA2, LAMA1, FN1, COL1A2, COL1A1, COL2A1, COL4A4, COL4A3, COL4A5, COL4A6, COL4A1, COL4A2, COL6A3, COL6A5, COL6A6, COL6A2, COL6A1, COL9A3, COL9A2, COL9A1, LAMA5, LAMA3, LAMA4, LAMB2, LAMB3, LAMB4, LAMC2, LAMC3, CHAD, RELN, SPP1, VTN, TNR, TNN, TNXB, TNC, IBSP, 121026716 [THBS2S], 121026718 [THBS2S], 121033657 [COL6A]) -> the complex of ITGA2B group (ITGA2B, ITGA1, ITGA2, ITGA3, ITGA4, ITGA5, ITGA6, ITGAV, ITGA7, ITGA8, ITGA9, ITGA10, ITGA11) + ITGB1 group (ITGB1, ITGB3, ITGB4, ITGB5, ITGB6, ITGB7, ITGB8) + PTK2
* PTK2 -> PIK3CD group
* MAGI1/MAGI2 -> PTEN
* PTEN -| Phosphatidylinositol-3,4,5-trisphosphate (dephosphorylation)
* the complex of HSP90AB1/HSP90AA1/HSP90B1 + CDC37 -> AKT2/AKT3/AKT1
* CRTC2 -> AKT2/AKT3/AKT1 (phosphorylation)
* PHLPP2/PHLPP1 -| AKT2/AKT3/AKT1 (dephosphorylation)
* TCL1A/MTCP1 -> AKT2/AKT3/AKT1
* YWHAB group (YWHAB, YWHAZ, YWHAQ, YWHAE, YWHAG, YWHAH, 121009985 [YWHAB_Q_Z], 121032915 [YWHAB_Q_Z], 121034676 [YWHAE]) -| FOXO3; BAD
* the complex of GNB1 group (GNB1, GNB2, GNB3, GNB4, GNB5, GNG2, GNG3, GNG4, GNG5, GNG7, GNG8, GNG10, GNG11, GNG14, GNG12, GNG13, GNGT1, GNGT2, 121035466 [GNG3]) + CHRM1 group (CHRM1, CHRM2, LPAR1, LPAR2, LPAR3, LPAR4, LPAR5, LPAR6, 121014270 [F2R]) -> PIK3CG/PIK3R5/PIK3R6
* PIK3CG/PIK3R5/PIK3R6 -> Phosphatidylinositol-3,4,5-trisphosphate

## Genes
* PHLPP2 (121009751): PH domain leucine-rich repeat-containing protein phosphatase 2 isoform X1 [K16340; EC 3.1.3.16]
* 121009985: LOW QUALITY PROTEIN: 14-3-3 protein zeta/delta-like [K16197]
* PPP2CA (121010704): serine/threonine-protein phosphatase 2A catalytic subunit alpha isoform [K04382; EC 3.1.3.16]
* IL3 (121010877): interleukin-3 [K04736]
* IL4 (121010879): interleukin-4 [K05430]
* FGF18 (121010979): fibroblast growth factor 18 [K04358]
* JAK3 (121010992): tyrosine-protein kinase JAK3 [K11218; EC 2.7.10.2]
* PIK3R2 (121011002): phosphatidylinositol 3-kinase regulatory subunit beta [K02649]
* COMP (121011033): cartilage oligomeric matrix protein [K04659]
* LPAR2 (121011070): lysophosphatidic acid receptor 2 [K04291]
* LAMB2 (121011180): laminin subunit beta-2 isoform X1 [K06243]
* CCNE1 (121011326): G1/S-specific cyclin-E1 [K06626]
* AKT2 (121011444): RAC-beta serine/threonine-protein kinase isoform X1 [K04456; EC 2.7.11.1]
* FGFR4 (121011574): LOW QUALITY PROTEIN: fibroblast growth factor receptor 4 [K05095; EC 2.7.10.1]
* LAMB3 (121011719): laminin subunit beta-3 [K06244]
* PPP2R5A (121011754): serine/threonine-protein phosphatase 2A 56 kDa regulatory subunit alpha isoform [K11584]
* LAMC1 (121011824): laminin subunit gamma-1 [K05635]
* LAMC2 (121011826): laminin subunit gamma-2 [K06246]
* TNR (121011911): tenascin-R isoform X1 [K06252]
* TNN (121011915): tenascin-N [K06252]
* YWHAB (121012144): 14-3-3 protein beta/alpha [K16197]
* SGK2 (121012171): serine/threonine-protein kinase Sgk2 isoform X1 [K13303; EC 2.7.11.1]
* EFNA5 (121012211): ephrin-A5 isoform X1 [K05462]
* BCL2L1 (121012341): bcl-2-like protein 1 [K04570]
* ANGPT4 (121012369): angiopoietin-4 [K05467]
* FGF9 (121012732): fibroblast growth factor 9 [K04358]
* FLT3 (121012779): receptor-type tyrosine-protein kinase FLT3 [K05092; EC 2.7.10.1]
* FLT1 (121012786): vascular endothelial growth factor receptor 1 [K05096; EC 2.7.10.1]
* IKBKB (121012848): inhibitor of nuclear factor kappa-B kinase subunit beta isoform X1 [K07209; EC 2.7.11.10]
* LPAR6 (121012953): lysophosphatidic acid receptor 6 [K04273]
* THBS2 (121013178): thrombospondin-2 [K04659]
* MYB (121013424): transcriptional activator Myb isoform X1 [K09420]
* SGK1 (121013433): serine/threonine-protein kinase Sgk1 isoform X1 [K13302; EC 2.7.11.1]
* LAMA2 (121013479): laminin subunit alpha-2 [K05637]
* JAK2 (121013707): tyrosine-protein kinase JAK2 isoform X1 [K04447; EC 2.7.10.2]
* SYK (121013735): tyrosine-protein kinase SYK isoform X1 [K05855; EC 2.7.10.2]
* INSR (121013826): insulin receptor [K04527; EC 2.7.10.1]
* THBS4 (121013927): thrombospondin-4 [K04659]
* CDC37 (121013976): hsp90 co-chaperone Cdc37 [K09554]
* EPOR (121014008): erythropoietin receptor isoform X1 [K05079]
* GNG14 (121014032): putative guanine nucleotide-binding protein G(I)/G(S)/G(O) subunit gamma-14 isoform X1 [K04347]
* PKN1 (121014096): serine/threonine-protein kinase N1 isoform X1 [K06071; EC 2.7.11.13]
* NTRK2 (121014214): BDNF/NT-3 growth factors receptor isoform X1 [K04360; EC 2.7.10.1]
* 121014270: coagulation factor II (thrombin) receptor [K03914]
* COL6A3 (121014377): collagen alpha-3(VI) chain isoform X1 [K06238]
* EIF4E2 (121014419): eukaryotic translation initiation factor 4E type 2 isoform X1 [K03259]
* COL4A4 (121014479): collagen alpha-4(IV) chain isoform X1 [K06237]
* COL4A3 (121014480): collagen alpha-3(IV) chain-like isoform X1 [K06237]
* IRS1 (121014485): insulin receptor substrate 1 [K16172]
* ITGA8 (121014604): integrin alpha-8 [K06584]
* ITGB1 (121014630): integrin beta-1 isoform X1 [K05719]
* IL2RA (121014860): interleukin-2 receptor subunit alpha isoform X1 [K05068]
* PIK3R1 (121014969): phosphatidylinositol 3-kinase regulatory subunit alpha isoform X1 [K02649]
* FASLG (121015025): tumor necrosis factor ligand superfamily member 6 [K04389]
* AKT3 (121015111): RAC-gamma serine/threonine-protein kinase isoform X1 [K04456; EC 2.7.11.1]
* 121015217: growth hormone [K05438]
* PRKCA (121015308): protein kinase C alpha type isoform X1 [K02677; EC 2.7.11.13]
* NTRK1 (121015457): high affinity nerve growth factor receptor [K03176; EC 2.7.10.1]
* IL6R (121015466): interleukin-6 receptor subunit alpha [K05055]
* CREB3L4 (121015682): cyclic AMP-responsive element-binding protein 3-like protein 4 isoform X1 [K09048]
* CRTC2 (121015686): CREB-regulated transcription coactivator 2 [K16333]
* PIK3R5 (121015920): phosphoinositide 3-kinase regulatory subunit 5 isoform X1 [K21290]
* PIK3R6 (121015922): phosphoinositide 3-kinase regulatory subunit 6 isoform X1 [K21290]
* TP53 (121015982): cellular tumor antigen p53 [K04451]
* PPP2R2B (121016084): serine/threonine-protein phosphatase 2A 55 kDa regulatory subunit B beta isoform isoform X1 [K04354]
* FGF1 (121016402): fibroblast growth factor 1 isoform X1 [K18496]
* PTEN (121016570): phosphatidylinositol 3,4,5-trisphosphate 3-phosphatase and dual-specificity protein phosphatase PTEN isoform X1 [K01110; EC 3.1.3.16, 3.1.3.48, 3.1.3.67]
* MAGI1 (121016755): membrane-associated guanylate kinase, WW and PDZ domain-containing protein 1 isoform X1 [K05631]
* EGFR (121017018): epidermal growth factor receptor [K04361; EC 2.7.10.1]
* VTN (121017185): vitronectin [K06251]
* YWHAE (121017295): 14-3-3 protein epsilon isoform X1 [K06630]
* FGFR1 (121017369): fibroblast growth factor receptor 1 isoform X1 [K04362; EC 2.7.10.1]
* PDGFA (121017467): platelet-derived growth factor subunit A isoform X1 [K04359]
* RAC1 (121017559): ras-related C3 botulinum toxin substrate 1 isoform X1 [K04392]
* GNB2 (121017640): guanine nucleotide-binding protein G(I)/G(S)/G(T) subunit beta-2 [K04537]
* EPO (121017646): LOW QUALITY PROTEIN: erythropoietin [K05437]
* YWHAG (121017700): 14-3-3 protein gamma [K16198]
* GRB2 (121017912): growth factor receptor-bound protein 2 [K04364]
* ITGB4 (121017923): integrin beta-4 isoform X1 [K06525]
* RPTOR (121018030): regulatory-associated protein of mTOR isoform X1 [K07204]
* GNG8 (121018664): guanine nucleotide-binding protein G(I)/G(S)/G(O) subunit gamma-8 isoform X1 [K04544]
* FGF21 (121018739): fibroblast growth factor 21 [K22429]
* GYS1 (121018749): glycogen [starch] synthase, muscle [K00693; EC 2.4.1.11]
* NTF4 (121018756): neurotrophin-4 [K12457]
* FLT3LG (121018775): fms-related tyrosine kinase 3 ligand isoform X1 [K05454]
* 121018816: eukaryotic translation initiation factor 4E-like [K03259]
* PPP2R1A (121018940): serine/threonine-protein phosphatase 2A 65 kDa regulatory subunit A alpha isoform [K03456]
* TGFA (121019131): protransforming growth factor alpha [K08774]
* GNB1 (121019302): guanine nucleotide-binding protein G(I)/G(S)/G(T) subunit beta-1 [K04536]
* EIF4EBP1 (121019546): eukaryotic translation initiation factor 4E-binding protein 1 [K07205]
* PDPK1 (121019662): 3-phosphoinositide-dependent protein kinase 1 isoform X1 [K06276; EC 2.7.11.1]
* TSC2 (121019674): tuberin isoform X1 [K07207]
* MLST8 (121019680): target of rapamycin complex subunit LST8 isoform X1 [K08266]
* GNG13 (121019755): guanine nucleotide-binding protein G(I)/G(S)/G(O) subunit gamma-13 [K04547]
* PCK1 (121019899): phosphoenolpyruvate carboxykinase, cytosolic [GTP] [K01596; EC 4.1.1.32]
* LAMA5 (121019932): laminin subunit alpha-5 [K06240]
* COL9A3 (121020018): collagen alpha-3(IX) chain [K08131]
* ITGB3 (121020145): integrin beta-3 [K06493]
* PPP2R3B (121020162): serine/threonine-protein phosphatase 2A regulatory subunit B'' subunit beta [K11583]
* PRL (121020441): prolactin [K05439]
* PIK3CD (121020585): phosphatidylinositol 4,5-bisphosphate 3-kinase catalytic subunit delta isoform isoform X1 [K00922; EC 2.7.1.153]
* 121020758: small subunit ribosomal protein S6e [K02991]
* PDGFD (121020761): platelet-derived growth factor D isoform X1 [K05450]
* MTOR (121021042): serine/threonine-protein kinase mTOR isoform X1 [K07203; EC 2.7.11.1]
* MCL1 (121021049): induced myeloid leukemia cell differentiation protein Mcl-1 [K02539]
* THEM4 (121021085): acyl-coenzyme A thioesterase THEM4 isoform X1 [K16339; EC 3.1.2.2]
* RXRA (121021222): retinoic acid receptor RXR-alpha isoform X1 [K08524]
* CREB3L3 (121021362): cyclic AMP-responsive element-binding protein 3-like protein 3 isoform X1 [K09048]
* PSPN (121021368): persephin [K25416]
* GNG7 (121021435): guanine nucleotide-binding protein G(I)/G(S)/G(O) subunit gamma-7 [K04543]
* MAP2K2 (121021465): dual specificity mitogen-activated protein kinase kinase 2 isoform X1 [K04369; EC 2.7.12.2]
* STK11 (121021482): serine/threonine-protein kinase STK11 isoform X1 [K07298; EC 2.7.11.1]
* CASP9 (121021539): caspase-9 isoform X1 [K04399; EC 3.4.22.62]
* EPHA2 (121021710): ephrin type-A receptor 2 [K05103; EC 2.7.10.1]
* ITGA10 (121021803): integrin alpha-10 isoform X1 [K06586]
* FGF22 (121021881): fibroblast growth factor 22 [K04358]
* CCND2 (121021950): G1/S-specific cyclin-D2 [K10151]
* FGF23 (121021952): fibroblast growth factor 23 [K22428]
* GNB3 (121021966): guanine nucleotide-binding protein G(I)/G(S)/G(T) subunit beta-3 [K07825]
* FGF6 (121021990): fibroblast growth factor 6 [K04358]
* VWF (121021991): von Willebrand factor [K03900]
* LPAR5 (121022079): lysophosphatidic acid receptor 5 [K08390]
* NTF3 (121022119): neurotrophin-3 [K04356]
* MAPK3 (121022226): mitogen-activated protein kinase 3 [K04371; EC 2.7.11.24]
* TNXB (121022329): LOW QUALITY PROTEIN: tenascin-X [K06252]
* ATF6B (121022388): cyclic AMP-dependent transcription factor ATF-6 beta isoform X1 [K09049]
* CD19 (121022465): B-lymphocyte antigen CD19 isoform X1 [K06465]
* IL4R (121022503): interleukin-4 receptor subunit alpha [K05071]
* OSM (121022610): oncostatin-M isoform X1 [K05418]
* YWHAH (121022654): 14-3-3 protein eta [K16198]
* HRAS (121022826): GTPase HRas isoform X1 [K02833]
* RHEB (121022935): GTP-binding protein Rheb [K07208]
* NOS3 (121022952): nitric oxide synthase, endothelial isoform X1 [K13242; EC 1.14.13.39]
* MAPK1 (121023018): mitogen-activated protein kinase 1 [K04371; EC 2.7.11.24]
* GNG4 (121023145): guanine nucleotide-binding protein G(I)/G(S)/G(O) subunit gamma-4 isoform X1 [K04541]
* RPS6KB2 (121023683): ribosomal protein S6 kinase beta-2 isoform X1 [K04688; EC 2.7.11.1]
* CHRM1 (121023725): muscarinic acetylcholine receptor M1 [K04129]
* VEGFB (121023732): vascular endothelial growth factor B [K16858]
* FGF19 (121023744): fibroblast growth factor 19 [K22603]
* FGF4 (121023745): fibroblast growth factor 4 [K04358]
* PPP2R5B (121023815): serine/threonine-protein phosphatase 2A 56 kDa regulatory subunit beta isoform isoform X1 [K11584]
* CCND1 (121023852): G1/S-specific cyclin-D1 isoform X1 [K04503]
* BAD (121023947): bcl2-associated agonist of cell death [K02158]
* RELA (121023959): transcription factor p65 [K04735]
* IGF2 (121023964): insulin-like growth factor II isoform X1 [K13769]
* INS (121023965): insulin [K04526]
* GNG3 (121023990): guanine nucleotide-binding protein G(I)/G(S)/G(O) subunit gamma-3 [K04540]
* 121024675: small subunit ribosomal protein S6e [K02991]
* MTCP1 (121024820): protein p13 MTCP-1 [K16837]
* EFNA1 (121024990): ephrin-A1 isoform X1 [K05462]
* IKBKG (121025049): NF-kappa-B essential modulator isoform X1 [K07210]
* EFNA4 (121025193): ephrin-A4 [K05462]
* IL2RG (121025256): cytokine receptor common subunit gamma [K05070]
* EFNA3 (121025312): ephrin-A3 [K05462]
* LPAR4 (121025338): lysophosphatidic acid receptor 4 [K04275]
* FGF16 (121025344): fibroblast growth factor 16 [K04358]
* VEGFD (121025662): vascular endothelial growth factor D [K05449]
* COL4A5 (121025749): collagen alpha-5(IV) chain isoform X1 [K06237]
* COL4A6 (121025762): collagen alpha-6(IV) chain-like isoform X1 [K06237]
* CHAD (121025897): chondroadherin [K06248]
* 121026443: toll-like receptor 2 [K10159]
* 121026463: toll-like receptor 2 [K10159]
* CSF3R (121026669): granulocyte colony-stimulating factor receptor isoform X1 [K05061]
* 121026678: interleukin 2 receptor beta [K05069]
* 121026680: interleukin 2 receptor beta [K05069]
* 121026716: LOW QUALITY PROTEIN: thrombospondin-3-like [K04659]
* 121026718: thrombospondin-3 isoform X1 [K04659]
* COL9A2 (121026924): collagen alpha-2(IX) chain [K08131]
* PIK3R3 (121027050): phosphatidylinositol 3-kinase regulatory subunit gamma [K02649]
* PRKAA2 (121027198): 5'-AMP-activated protein kinase catalytic subunit alpha-2 [K07198; EC 2.7.11.31]
* JAK1 (121027253): tyrosine-protein kinase JAK1 [K11217; EC 2.7.10.2]
* GNG12 (121027288): guanine nucleotide-binding protein G(I)/G(S)/G(O) subunit gamma-12 [K04347]
* GNG5 (121027385): guanine nucleotide-binding protein G(I)/G(S)/G(O) subunit gamma-5 [K04542]
* LPAR3 (121027393): lysophosphatidic acid receptor 3 isoform X1 [K04294]
* PKN2 (121027429): serine/threonine-protein kinase N2 isoform X1 [K23691; EC 2.7.11.13]
* CSF1 (121027641): macrophage colony-stimulating factor 1 isoform X1 [K05453]
* NRAS (121027738): GTPase NRas [K07828]
* NGF (121027749): beta-nerve growth factor [K02582]
* PDGFC (121028117): platelet-derived growth factor C [K05450]
* CREB3L2 (121028276): cyclic AMP-responsive element-binding protein 3-like protein 2 isoform X1 [K09048]
* CHRM2 (121028280): muscarinic acetylcholine receptor M2 [K04130]
* MET (121028446): hepatocyte growth factor receptor isoform X1 [K05099; EC 2.7.10.1]
* CREB5 (121028557): cyclic AMP-responsive element-binding protein 5 isoform X1 [K09047]
* IL6 (121028638): interleukin-6 isoform X1 [K05405]
* ITGB8 (121028649): integrin beta-8 [K06591]
* COL1A2 (121028725): collagen alpha-2(I) chain isoform X1 [K06236]
* GNGT1 (121028731): guanine nucleotide-binding protein G(T) subunit gamma-T1 [K04548]
* GNG11 (121028732): guanine nucleotide-binding protein G(I)/G(S)/G(O) subunit gamma-11 [K04546]
* CDK6 (121028738): cyclin-dependent kinase 6 [K02091; EC 2.7.11.22]
* HGF (121028796): hepatocyte growth factor isoform X1 [K05460]
* MAGI2 (121028806): membrane-associated guanylate kinase, WW and PDZ domain-containing protein 2 isoform X1 [K05629]
* RELN (121028845): reelin isoform X1 [K06249; EC 3.4.21.-]
* PIK3CG (121028875): phosphatidylinositol 4,5-bisphosphate 3-kinase catalytic subunit gamma isoform isoform X1 [K21289; EC 2.7.1.153]
* LAMB1 (121028897): laminin subunit beta-1 [K05636]
* LAMB4 (121028898): laminin subunit beta-4 [K06245]
* CDKN1A (121029363): cyclin-dependent kinase inhibitor 1 [K06625]
* CCND3 (121029442): G1/S-specific cyclin-D3 isoform X1 [K10152]
* PPP2R5D (121029472): serine/threonine-protein phosphatase 2A 56 kDa regulatory subunit delta isoform [K11584]
* VEGFA (121029504): vascular endothelial growth factor A [K05448]
* HSP90AB1 (121029518): heat shock protein HSP 90-beta [K04079]
* COL9A1 (121029643): collagen alpha-1(IX) chain [K08131]
* FOXO3 (121029870): forkhead box protein O3 [K09408]
* LAMA4 (121029920): laminin subunit alpha-4 isoform X1 [K06241]
* FGF2 (121030066): fibroblast growth factor 2 isoform X1 [K18497]
* IL2 (121030128): interleukin-2 [K05429]
* G6PC2 (121030255): glucose-6-phosphatase 2 [K01084; EC 3.1.3.9]
* ITGB6 (121030602): integrin beta-6 isoform X1 [K06589]
* ITGA6 (121030700): integrin alpha-6 isoform X1 [K06485]
* ATF2 (121030728): cyclic AMP-dependent transcription factor ATF-2 isoform X1 [K04450]
* ITGA4 (121030775): integrin alpha-4 isoform X1 [K06483]
* ITGAV (121030799): integrin alpha-V [K06487]
* CREB1 (121030974): cyclic AMP-responsive element-binding protein 1 isoform X1 [K05870]
* EGF (121031012): LOW QUALITY PROTEIN: pro-epidermal growth factor [K04357]
* ERBB4 (121031014): receptor tyrosine-protein kinase erbB-4 isoform X1 [K05085; EC 2.7.10.1]
* FN1 (121031029): fibronectin isoform X1 [K05717]
* PCK2 (121031535): phosphoenolpyruvate carboxykinase [GTP], mitochondrial isoform X1 [K01596; EC 4.1.1.32]
* PPP2R3C (121031653): serine/threonine-protein phosphatase 2A regulatory subunit B'' subunit gamma isoform X1 [K11583]
* SOS2 (121031737): son of sevenless homolog 2 isoform X1 [K03099]
* GNG2 (121031761): guanine nucleotide-binding protein G(I)/G(S)/G(O) subunit gamma-2 [K07826]
* NFKB1 (121031875): nuclear factor NF-kappa-B p105 subunit isoform X1 [K02580]
* PPP2R5E (121031882): serine/threonine-protein phosphatase 2A 56 kDa regulatory subunit epsilon isoform isoform X1 [K11584]
* PGF (121032059): placenta growth factor isoform X1 [K16859]
* EIF4E (121032108): eukaryotic translation initiation factor 4E isoform X1 [K03259]
* PPP2R5C (121032300): serine/threonine-protein phosphatase 2A 56 kDa regulatory subunit gamma isoform isoform X1 [K11584]
* HSP90AA1 (121032306): heat shock protein HSP 90-alpha [K04079]
* AKT1 (121032358): RAC-alpha serine/threonine-protein kinase isoform X1 [K04456; EC 2.7.11.1]
* TCL1A (121032410): T-cell leukemia/lymphoma protein 1A [K10167]
* BCL2 (121032687): apoptosis regulator Bcl-2 [K02161]
* PHLPP1 (121032688): PH domain leucine-rich repeat-containing protein phosphatase 1 [K16340; EC 3.1.3.16]
* SPP1 (121032847): osteopontin isoform X1 [K06250]
* IBSP (121032895): integrin binding sialoprotein [K06253]
* 121032915: LOW QUALITY PROTEIN: 14-3-3 protein zeta/delta-like [K16197]
* LAMA3 (121033084): laminin subunit alpha-3 isoform X1 [K06240]
* LAMA1 (121033166): laminin subunit alpha-1 [K05637]
* ITGA9 (121033454): integrin alpha-9 isoform X1 [K06585]
* 121033657: collagen alpha-4(VI) chain-like isoform X1 [K06238]
* COL6A5 (121033659): collagen alpha-5(VI) chain isoform X1 [K06238]
* COL6A6 (121033660): collagen alpha-6(VI) chain [K06238]
* FGF5 (121033707): fibroblast growth factor 5 isoform X1 [K04358]
* PPP2R3A (121033710): serine/threonine-protein phosphatase 2A regulatory subunit B'' subunit alpha isoform X1 [K11583]
* PIK3CB (121033733): phosphatidylinositol 4,5-bisphosphate 3-kinase catalytic subunit beta isoform [K00922; EC 2.7.1.153]
* PIK3CA (121034018): phosphatidylinositol 4,5-bisphosphate 3-kinase catalytic subunit alpha isoform [K00922; EC 2.7.1.153]
* GNB4 (121034022): guanine nucleotide-binding protein subunit beta-4 [K04538]
* AREG (121034351): amphiregulin [K09782]
* EREG (121034362): proepiregulin [K09784]
* LAMC3 (121034375): laminin subunit gamma-3 [K06247]
* 121034394: interferon beta [K05415]
* 121034395: interferon alpha [K05414]
* RPS6 (121034508): 40S ribosomal protein S6 [K02991]
* TEK (121034541): angiopoietin-1 receptor isoform X1 [K05121; EC 2.7.10.1]
* CREB3 (121034643): cyclic AMP-responsive element-binding protein 3 [K09048]
* 121034676: 14-3-3 protein epsilon-like [K06630]
* LPAR1 (121034828): lysophosphatidic acid receptor 1 [K04289]
* GNG10 (121034834): guanine nucleotide-binding protein G(I)/G(S)/G(O) subunit gamma-10 [K04545]
* TNC (121034886): tenascin isoform X1 [K06252]
* TLR4 (121034896): toll-like receptor 4 isoform X1 [K10160]
* PKN3 (121035073): serine/threonine-protein kinase N3 isoform X1 [K23692; EC 2.7.11.13]
* TSC1 (121035151): hamartin isoform X1 [K07206]
* 121035166: interferon alpha [K05414]
* PPP2R1B (121035373): serine/threonine-protein phosphatase 2A 65 kDa regulatory subunit A beta isoform isoform X1 [K03456]
* 121035466: guanine nucleotide-binding protein G(I)/G(S)/G(O) subunit gamma-3 [K04540]
* KDR (121035518): vascular endothelial growth factor receptor 2 isoform X1 [K05098; EC 2.7.10.1]
* KIT (121035532): mast/stem cell growth factor receptor Kit isoform X1 [K05091; EC 2.7.10.1]
* PDGFRA (121035565): platelet-derived growth factor receptor alpha [K04363; EC 2.7.10.1]
* COL6A2 (121035838): collagen alpha-2(VI) chain isoform X1 [K06238]
* COL6A1 (121035839): collagen alpha-1(VI) chain [K06238]
* IFNAR1 (121035993): LOW QUALITY PROTEIN: interferon alpha/beta receptor 1 [K05130]
* IFNAR2 (121035995): interferon alpha/beta receptor 2 isoform X1 [K05131]
* GSK3B (121036286): glycogen synthase kinase-3 beta isoform X1 [K03083; EC 2.7.11.26]
* ITGB5 (121036354): integrin beta-5 isoform X1 [K06588]
* DDIT4 (121036765): DNA damage-inducible transcript 4 protein [K08270]
* RET (121036970): proto-oncogene tyrosine-protein kinase receptor Ret [K05126; EC 2.7.10.1]
* CHUK (121037105): inhibitor of nuclear factor kappa-B kinase subunit alpha isoform X1 [K04467; EC 2.7.11.10]
* FGFR2 (121037313): fibroblast growth factor receptor 2 isoform X1 [K05093; EC 2.7.10.1]
* PPP2R2D (121037402): serine/threonine-protein phosphatase 2A 55 kDa regulatory subunit B delta isoform [K04354]
* PIK3AP1 (121037464): phosphoinositide 3-kinase adapter protein 1 [K12230]
* FGF8 (121037542): fibroblast growth factor 8 isoform X1 [K04358]
* COL4A1 (121037646): collagen alpha-1(IV) chain [K06237]
* COL4A2 (121037709): collagen alpha-2(IV) chain [K06237]
* 121037864: small subunit ribosomal protein S6e [K02991]
* IL7 (121038088): interleukin-7 isoform X1 [K05431]
* SGK3 (121038165): serine/threonine-protein kinase Sgk3 isoform X1 [K13304; EC 2.7.11.1]
* ITGA5 (121038440): integrin alpha-5 [K06484]
* ITGB7 (121038496): LOW QUALITY PROTEIN: integrin beta-7 [K06590]
* EIF4B (121038506): eukaryotic translation initiation factor 4B isoform X1 [K03258]
* NR4A1 (121038550): nuclear receptor subfamily 4 group A member 1 [K04465]
* COL2A1 (121038661): collagen alpha-1(II) chain isoform X1 [K19719]
* PPP2R2C (121038670): protein phosphatase 2, regulatory subunit B, gamma isoform X1 [K04354]
* KRAS (121038809): GTPase KRas isoform X1 [K07827]
* GYS2 (121038826): glycogen [starch] synthase, liver isoform X1 [K00693; EC 2.4.1.11]
* CDKN1B (121038909): cyclin-dependent kinase inhibitor 1B [K06624]
* FGFR3 (121039432): fibroblast growth factor receptor 3 isoform X1 [K05094; EC 2.7.10.1]
* ANGPT2 (121039602): angiopoietin-2 isoform X1 [K05466]
* VEGFC (121039641): vascular endothelial growth factor C [K05449]
* PPP2CB (121039795): serine/threonine-protein phosphatase 2A catalytic subunit beta isoform [K04382; EC 3.1.3.16]
* PPP2R2A (121039831): serine/threonine-protein phosphatase 2A 55 kDa regulatory subunit B alpha isoform isoform X1 [K04354]
* FGF17 (121039893): fibroblast growth factor 17 isoform X1 [K04358]
* FGF20 (121039962): fibroblast growth factor 20 [K04358]
* ATF4 (121040318): cyclic AMP-dependent transcription factor ATF-4 [K04374]
* PDGFB (121040328): platelet-derived growth factor subunit B isoform X1 [K17386]
* HSP90B1 (121040515): endoplasmin [K09487]
* IGF1 (121040524): insulin-like growth factor I isoform X1 [K05459]
* KITLG (121040655): kit ligand [K05461]
* MDM2 (121040772): E3 ubiquitin-protein ligase Mdm2 isoform X1 [K06643; EC 2.3.2.27]
* CDK4 (121040857): cyclin-dependent kinase 4 isoform X1 [K02089; EC 2.7.11.22]
* ERBB3 (121040944): receptor tyrosine-protein kinase erbB-3 isoform X1 [K05084; EC 2.7.10.1]
* CDK2 (121040954): cyclin-dependent kinase 2 isoform X1 [K02206; EC 2.7.11.22]
* ITGA7 (121040972): LOW QUALITY PROTEIN: integrin alpha-7 [K06583]
* RAF1 (121041241): RAF proto-oncogene serine/threonine-protein kinase isoform X1 [K04366; EC 2.7.11.1]
* THBS1 (121041482): thrombospondin-1 [K16857]
* FGF7 (121041681): fibroblast growth factor 7 isoform X1 [K04358]
* GNB5 (121041716): guanine nucleotide-binding protein subunit beta-5 isoform X1 [K04539]
* EIF4E1B (121041807): eukaryotic translation initiation factor 4E type 1B [K03259]
* MAP2K1 (121041863): dual specificity mitogen-activated protein kinase kinase 1 isoform X1 [K04368; EC 2.7.12.2]
* ITGA11 (121041896): integrin alpha-11 [K06587]
* IGF1R (121042474): insulin-like growth factor 1 receptor isoform X1 [K05087; EC 2.7.10.1]
* CCNE2 (121042720): G1/S-specific cyclin-E2 isoform X1 [K06626]
* YWHAZ (121042783): 14-3-3 protein zeta/delta [K16197]
* ANGPT1 (121042850): angiopoietin-1 isoform X1 [K05465]
* MYC (121042977): myc proto-oncogene protein [K04377]
* PTK2 (121043038): focal adhesion kinase 1 isoform X1 [K05725; EC 2.7.10.2]
* PRLR (121043449): prolactin receptor [K05081]
* IL7R (121043454): interleukin-7 receptor subunit alpha [K05072]
* CREB3L1 (121043476): cyclic AMP-responsive element-binding protein 3-like protein 1 [K09048]
* BDNF (121043625): LOW QUALITY PROTEIN: brain-derived neurotrophic factor [K04355]
* GDNF (121043684): glial cell line-derived neurotrophic factor isoform X1 [K05452]
* OSMR (121043807): oncostatin-M-specific receptor subunit beta isoform X1 [K05057]
* PRKAA1 (121043998): 5'-AMP-activated protein kinase catalytic subunit alpha-1 isoform X1 [K07198; EC 2.7.11.31]
* YWHAQ (121044073): 14-3-3 protein theta [K16197]
* GHR (121044224): growth hormone receptor isoform X1 [K05080]
* SOS1 (121044367): son of sevenless homolog 1 isoform X1 [K03099]
* FGF10 (121044420): fibroblast growth factor 10 [K04358]
* BCL2L11 (121044434): bcl-2-like protein 11 isoform X1 [K16341]
* ITGA1 (121044475): integrin alpha-1 [K06480]
* ITGA2 (121044484): integrin alpha-2 [K06481]
* RPS6KB1 (121044690): ribosomal protein S6 kinase beta-1 isoform X1 [K04688; EC 2.7.11.1]
* COL1A1 (121044798): collagen alpha-1(I) chain isoform X1 [K06236]
* ITGA3 (121044805): integrin alpha-3 isoform X1 [K06482]
* NGFR (121044817): tumor necrosis factor receptor superfamily member 16 [K02583]
* GNGT2 (121044824): guanine nucleotide-binding protein G(I)/G(S)/G(O) subunit gamma-T2 [K04549]
* ERBB2 (121044914): receptor tyrosine-protein kinase erbB-2 isoform X1 [K05083; EC 2.7.10.1]
* CSF3 (121044924): granulocyte colony-stimulating factor [K05423]
* CSF1R (121045000): macrophage colony-stimulating factor 1 receptor [K05090; EC 2.7.10.1]
* PDGFRB (121045013): platelet-derived growth factor receptor beta isoform X1 [K05089; EC 2.7.10.1]
* G6PC1 (121045051): glucose-6-phosphatase isoform X1 [K01084; EC 3.1.3.9]
* BRCA1 (121045059): breast cancer type 1 susceptibility protein isoform X1 [K10605; EC 2.3.2.27]
* G6PC3 (121045083): glucose-6-phosphatase 3 isoform X1 [K01084; EC 3.1.3.9]
* ITGA2B (121045100): integrin alpha-IIb [K06476]
* RBL2 (121045294): retinoblastoma-like protein 2 [K16332]

## Compounds on the reference map, across all species
AMP; Nitric oxide; 1-Phosphatidyl-D-myo-inositol 4,5-bisphosphate; Phosphatidylinositol-3,4,5-trisphosphate

The pathway described above: PI3K-Akt signaling pathway - Herpailurus yagouaroundi (jaguarundi)
KEGG pathway pyu04151
Class: Environmental Information Processing > Signal transduction

The phosphatidylinositol 3' -kinase(PI3K)-Akt signaling pathway is activated by many types of cellular stimuli or toxic insults and regulates fundamental cellular functions such as transcription, translation, proliferation, growth, and survival. The binding of growth factors to their receptor tyrosine kinase (RTK) or G protein-coupled receptors (GPCR) stimulates class Ia and Ib PI3K isoforms, respectively. PI3K catalyzes the production of phosphatidylinositol-3,4,5-triphosphate (PIP3) at the cell membrane. PIP3 in turn serves as a second messenger that helps to activate Akt. Once active, Akt can control key cellular processes by phosphorylating substrates involved in apoptosis, protein synthesis, metabolism, and cell cycle.

## Related pathways
* Glycolysis / Gluconeogenesis; MAPK signaling pathway; ErbB signaling pathway; Chemokine signaling pathway; NF-kappa B signaling pathway; FoxO signaling pathway; Cell cycle; p53 signaling pathway; mTOR signaling pathway; Apoptosis; VEGF signaling pathway; Focal adhesion; Toll-like receptor signaling pathway; JAK-STAT signaling pathway; B cell receptor signaling pathway; Insulin signaling pathway
